Organism: Vibrio anguillarum. Proteins placed by automatic annotation (unreviewed entries).

Sub-pathway: L-homoserine from L-aspartate
Step 1 of 3: aspartate kinase (EC 2.7.2.4). Genes: DYL72_10200 (A0A1Y0NYH1), lysC (DYL72_09365, A0A289G969)
  L-aspartate + ATP = 4-phospho-L-aspartate + ADP [RHEA:23776]
Step 1 of 3: aspartate kinase (EC 2.7.2.4); homoserine dehydrogenase (EC 1.1.1.3). Genes: DYL72_04460 (A0A289GEH7), DYL72_06120 (A0A289GF63)
  L-aspartate + ATP = 4-phospho-L-aspartate + ADP [RHEA:23776]
  L-homoserine + NAD(+) = L-aspartate 4-semialdehyde + NADH + H(+) [RHEA:15757]
  L-homoserine + NADP(+) = L-aspartate 4-semialdehyde + NADPH + H(+) [RHEA:15761]
Step 2 of 3: aspartate-semialdehyde dehydrogenase (EC 1.2.1.11). Genes: asd (DYL72_02575, V9I0H9), asd (DYL72_03075, V9I0I3)
  L-aspartate 4-semialdehyde + phosphate + NADP(+) = 4-phospho-L-aspartate + NADPH + H(+) [RHEA:24284]

Sub-pathway: L-methionine from L-homocysteine (MetE route)
Step 1 of 1: 5-methyltetrahydropteroyltriglutamate--homocysteine S-methyltransferase (EC 2.1.1.14). Genes: metE (DYL72_13575, A0A289GBF6)
  5-methyltetrahydropteroyltri-L-glutamate + L-homocysteine = tetrahydropteroyltri-L-glutamate + L-methionine [RHEA:21196]

Sub-pathway: L-methionine from L-homocysteine (MetH route)
Step 1 of 1: methionine synthase (EC 2.1.1.13). Genes: DYL72_09360 (A0A289G8T5)
  (6S)-5-methyl-5,6,7,8-tetrahydrofolate + L-homocysteine = (6S)-5,6,7,8-tetrahydrofolate + L-methionine [RHEA:11172]

Sub-pathway: O-succinyl-L-homoserine from L-homoserine
Step 1 of 1: homoserine O-succinyltransferase (EC 2.3.1.46). Genes: metAS (DYL72_01095, A0A1Q1GDA8)
  L-homoserine + succinyl-CoA = O-succinyl-L-homoserine + CoA [RHEA:22008]

Pathway: L-methionine biosynthesis via de novo pathway (amino-acid biosynthesis) in Vibrio anguillarum.
